Reactions with no subsystem in Conchiformibius steedae DSM 2580
Subsystem of EMBL GEMs Conchiformibius steedae DSM 2580, a genome-scale metabolic model of Conchiformibius steedae DSM 2580. It holds 8 reactions and 7 genes.

1. Alcohol dehydrogenase (propanol) (ALCD3), EC 1.1.1.202
   NAD+ + 1-Propanol ⇌ H+ + NADH + Propanal  (cytosol)
   Genes: WP_027022219.1

2. Glutaredoxin reductase (GRXR), EC 1.8.4.2
   Glutaredoxin (oxidized) + 2 Reduced glutathione → Glutaredoxin (reduced) + Oxidized glutathione  (cytosol)
   Genes: WP_027021500.1 or WP_027022022.1 or WP_027022489.1

3. Glutathione peroxidase (GTHPe_1)
   Oxidized glutathione + 2 H2O ⇌ 2 Reduced glutathione + Hydrogen peroxide  (extracellular space)
   Genes: WP_034333180.1

4. Phosphoglycerate mutase (PGM_1), EC 5.4.2.12
   3-Phospho-D-glycerate ⇌ D-Glycerate 2-phosphate  (cytosol)
   Genes: WP_051531945.1

5. Cystathionine g lyase (CYSTGL_1)
   H2O + L Cystathionine → 2-Oxobutanoate + L-Cysteine + Ammonium  (cytosol)
   Genes: WP_027021778.1

6. Biomass reaction (Growth)
   0.000215957 10-Formyltetrahydrofolate + 0.497466 L-Alanine + 0.000215957 S-Adenosyl-L-methionine + 0.286451 L-Arginine + 0.233442 L-Asparagine + 0.233442 L-Aspartate + 52.4155 ATP + 0.00504062 Calcium + 0.00504062 Chloride + 0.000557809 CoA + 9.68419e-05 Co2+ + 0.129292 CTP + 0.000686609 Cu2+ + 0.0886878 L-Cysteine + 0.0253397 DATP + 0.0261638 DCTP + 0.0261638 DGTP + 0.0253397 DTTP + 0.000215957 FAD + 0.00650293 Fe2+ + 0.00756142 Fe3+ + 0.254849 L-Glutamine + 0.254849 L-Glutamate + 0.59329 Glycine + 0.208303 GTP + 47.0666 H2O + 0.0917461 L-Histidine + 0.281354 L-Isoleucine + 0.189029 Potassium + 0.436303 L-Leucine + 0.332324 L-Lysine + 0.148832 L-Methionine + 0.00840103 Magnesium + 0.000215957 5,10-Methylenetetrahydrofolate + 0.000669178 Mn2+ + 9.68419e-05 Menaquinol 8 + 0.00177318 NAD+ + 0.000432883 NADP+ + 0.179414 L-Phenylalanine + 0.214074 L-Proline + 0.000215957 Pyridoxal 5'-phosphate + 0.000215957 Riboflavin + 0.208977 L-Serine + 0.004201 Sulfate + 0.000215957 5,6,7,8-Tetrahydrofolate + 0.000215957 Thiamine diphosphate + 0.245675 L-Threonine + 0.0550478 L-Tryptophan + 0.133541 L-Tyrosine + 0.0968419 Undecaprenyl-diphospho-N-acetylmuramoyl-(N-acetylglucosamine)-L-ala-D-glu-meso-2,6-diaminopimeloyl-D-ala-D-ala + 0.139553 UTP + 0.409798 L-Valine + 0.000330231 Zinc → 52.2462 ADP + 52.2462 H+ + 52.242 Phosphate + 0.749462 Diphosphate  (cytosol)

7. Cystathionine b lyase (CYSTL_1)
   H2O + L Cystathionine → L-Homocysteine + Ammonium + Pyruvate  (cytosol)
   Genes: WP_027021778.1

8. Cystathionine b synthase (CYSTS_2)
   L-Homocysteine + L-Serine → H2O + L Cystathionine  (cytosol)

Genes: WP_027022219.1, WP_027021778.1, WP_027021500.1, WP_027022022.1, WP_027022489.1, WP_034333180.1, WP_051531945.1